MapMan bin: Cytoskeleton organisation > plastid movement > motility factor (CHUP)
Species: Lolium perenne
Database: MapMan bin assignment (PLAZA 5.0)
Identifier: 20.5.1
Parent bin: Cytoskeleton organisation > plastid movement

Genes assigned to this bin (1):
- V3.Lp_chr1_0G19046
